# O-Antigen nucleotide sugar biosynthesis - Mucilaginibacter geliditolerans
KEGG pathway mgei00541
Organism: Mucilaginibacter geliditolerans (Prokaryotes > Bacteria > Bacteroidota > Mucilaginibacter)
Derived from the reference map by orthology, which does not show that the pathway is active here.
Only part of this genome's gene assignments is listed here.
Class: Metabolism > Glycan biosynthesis and metabolism

Reactions:
GDP-mannose => GDP-4-dehydro-6-deoxy-D-mannose. GDP-mannose <=> GDP-4-dehydro-6-deoxy-D-mannose + H2O (R00888, EC 4.2.1.47). Catalysed by GDPmannose 4,6-dehydratase: gmd (HDF18_15290).
